Isopentenyl diphosphate biosynthesis via mevalonate pathway in Levilactobacillus namurensis DSM 19117

Class: Isoprenoid biosynthesis. Proteins placed by automatic annotation (unreviewed entries).

Other members. Genes: FD30_GL000463 (A0A0R1K0W0), FD30_GL000465 (A0A0R1K1G7)
